Acarbose and validamycin biosynthesis - Deinococcus wulumuqiensis
KEGG pathway dwu00525
Organism: Deinococcus wulumuqiensis (Prokaryotes > Bacteria > Deinococcota > Deinococcus)
Derived from the reference map by orthology, which does not show that the pathway is active here.
Class: Metabolism > Biosynthesis of other secondary metabolites

Reactions:
  D-Glucose 1-phosphate => dTDP-glucose. dTTP + D-Glucose 1-phosphate <=> Diphosphate + dTDP-glucose (R02328, EC 2.7.7.24). Catalysed by glucose-1-phosphate thymidylyltransferase: rfbA (DVJ83_14160), DVJ83_14210.
  dTDP-glucose => dTDP-4-oxo-6-deoxy-D-glucose. dTDP-glucose <=> dTDP-4-oxo-6-deoxy-D-glucose + H2O (R06513, EC 4.2.1.46). Catalysed by dTDP-glucose 4,6-dehydratase: rfbB (DVJ83_14165).

Compounds on the reference map, across all species:
D-Glucose 1-phosphate; dTDP-glucose; dTDP-4-amino-4,6-dideoxy-D-glucose; Acarbose; dTDP-4-oxo-6-deoxy-D-glucose; Validamycin A; 2-epi-5-epi-Valiolone; 2-epi-5-epi-Valiolone 7-phosphate; 5-epi-Valiolone 7-phosphate; 5-epi-Valiolone; 2-Keto-5-epi-valiolone; Valienone; Valienone 7-phosphate; Salbostatin; Cetoniacytone A; Validoxylamine A; alpha-D-Sedoheptulopyranose 7-phosphate; Acarbose 7IV-phosphate; 5-epi-Valiolol 7-phosphate; 1-epi-Valienol 7-phosphate; 1,7-Diphospho-1-epi-valienol; NDP-1-epi-valienol 7-phosphate; dTDP-acarviose-7-phosphate; 1-epi-Valienol 1-phosphate; NDP-1-epi-valienol; Salbostatin 6'-phosphate; Validamine 7-phosphate; Validone 7-phosphate; Validoxylamine A 7'-phosphate; 2-Amino-5-epi-valiolone; 2-Aminovalienone; Cetoniacytone B; Validamycin B; Valienol 1-phosphate; GDP-valienol; Valienol 7-phosphate

Related pathways:
  Pentose phosphate pathway; Amino sugar and nucleotide sugar metabolism
